Gut microbiome atlas model msp_1777: Peptidoglycan biosynthesis
Organism: unclassified Lachnospiraceae (metagenomic species pangenome msp_1777)
10 reactions.
The model file names no subsystems; reactions are grouped by the subsystem or pathway that their identifiers have in BiGG, VMH, KEGG or MetaCyc, so a group may be only a fragment of its pathway.

reaction | equation | compartment | EC | gene rule | PMID
rxn02009: UDP-N-acetylmuramoyl-L-alanyl-D-glutamate:L-lysine ligase | ATP + L-Lysine + UDP-N-acetylmuramoyl-L-alanyl-D-glutamate => ADP + Phosphate + H+ + UDP-N-acetylmuramoyl-L-alanyl-D-glutamyl-L-lysine | cytosol | 6.3.2.7 | - | -
rxn03140: UDP-N-acetylmuramoyl-L-alanyl-D-glutamyl-L-lysine:alanyl-D-alanine | ATP + Ala-Ala + UDP-N-acetylmuramoyl-L-alanyl-D-glutamyl-L-lysine => ADP + Phosphate + H+ + UDP-N-acetylmuramoyl-L-alanyl-D-glutamyl-L-lysyl-D-alanyl-D-alanine | cytosol | 6.3.2.10 | - | -
rxn02010: UDP-N-acetylmuramoyl-L-alanyl-D-glutamate:L-lysine ligase | ATP + L-Lysine + UDP-N-acetylmuramoyl-L-alanyl-D-glutamate => ADP + Phosphate + H+ + UDP-N-acetylmuramoyl-L-alanyl-gamma-D-glutamyl-L-lysine | cytosol | 6.3.2.7 | - | -
rxn03141: UDP-N-acetylmuramoyl-L-alanyl-D-glutamyl-L-lysine:alanyl-D-alanine | ATP + Ala-Ala + UDP-N-acetylmuramoyl-L-alanyl-gamma-D-glutamyl-L-lysine => ADP + Phosphate + H+ + UDPMurAc(oyl-L-Ala-D-gamma-Glu-L-Lys-D-Ala-D-Ala) | cytosol | 6.3.2.10 | - | -
rxn03903: UDPMurAc(oyl-L-Ala-D-gamma-Glu-L-Lys-D-Ala-D-Ala):undecaprenyl- | Undecaprenylphosphate + UDPMurAc(oyl-L-Ala-D-gamma-Glu-L-Lys-D-Ala-D-Ala) <=> UMP + MurAc(oyl-L-Ala-D-gamma-Glu-L-Lys-D-Ala-D-Ala)-diphospho- undecaprenol | cytosol | 2.7.8.13 | - | -
rxn03904: UDPMurAc(oyl-L-Ala-D-gamma-Glu-L-Lys-D-Ala-D-Ala):undecaprenyl- | Undecaprenylphosphate + UDP-N-acetylmuramoyl-L-alanyl-D-glutamyl-6-carboxy-L-lysyl-D-alanyl- D-alanine <=> UMP + Undecaprenyl-diphospho-N-acetylmuramoyl-L-alanyl-D-glutamyl-meso-2-6-diaminopimeloyl-D-alanyl-D-alanine | cytosol | 2.7.8.13 | - | -
rxn03408: UDP-N-acetylglucosamine-N-acetylmuramyl-(pentapeptide)pyrophosphoryl-undecaprenol N-acetylglucosamine transferase | UDP-N-acetylglucosamine + Undecaprenyl-diphospho-N-acetylmuramoyl-L-alanyl-D-glutamyl-meso-2-6-diaminopimeloyl-D-alanyl-D-alanine <=> UDP + Undecaprenyl-diphospho-N-acetylmuramoyl--N-acetylglucosamine-L-ala-D-glu-meso-2-6-diaminopimeloyl-D-ala-D-ala | cytosol | 2.4.1.227 | - | -
rxn03933: UDP-N-acetylglucosamine-N-acetylmuramyl-(pentapeptide)pyrophosphoryl-undecaprenol N-acetylglucosamine transferase | UDP-N-acetylglucosamine + MurAc(oyl-L-Ala-D-gamma-Glu-L-Lys-D-Ala-D-Ala)-diphospho- undecaprenol <=> UDP + Undecaprenyl-diphospho-N-acetylmuramoyl-(N-acetylglucosamine)-L-alanyl-gamma-D-glutamyl-L-lysyl-D-alanyl-D-alanine | cytosol | 2.4.1.227 | - | -
rxn03407: Undecaprenyl-diphospho-N-acetylmuramoyl-(N-acetylglucosamine)- | ATP + NH3 + Undecaprenyl-diphospho-N-acetylmuramoyl-(N-acetylglucosamine)-L-alanyl-gamma-D-glutamyl-L-lysyl-D-alanyl-D-alanine => ADP + Phosphate + H+ + Undecaprenyl-diphospho-N-acetylmuramoyl-(N-acetylglucosamine)-L-alanyl-D-isoglutaminyl-L-lysyl-D-alanyl-D-alanine | cytosol | 6.3.1.2 | - | -
rxn03901: Undecaprenyl-diphosphate phosphohydrolase | H2O + Bactoprenyl diphosphate => Phosphate + H+ + Undecaprenylphosphate | cytosol | 3.6.1.27 | - | -